One subsystem of EMBL GEMs Thermus brockianus GE 1, a genome-scale metabolic model of Thermus brockianus GE 1: 16 reactions and 8 genes.
The model file names no subsystems; reactions are grouped by the subsystem or pathway that their identifiers have in BiGG, VMH, KEGG or MetaCyc, so a group may be only a fragment of its pathway.

reaction | equation | compartment | EC | gene rule | PMID
Homoserine O trans acetylase | Acetyl-CoA + L-Homoserine <-> CoA + O Acetyl L homoserine | cytosol | 2.3.1.31 | WP_071677838.1 or WP_071677839.1 | -
O acetylhomoserine  thiol  lyase | Hydrogen sulfide + O Acetyl L homoserine -> Acetate + H+ + L-Homocysteine | cytosol | 2.5.1.49 | WP_071677839.1 | -
Methionine synthase | 5-Methyltetrahydrofolate + L-Homocysteine -> H+ + L-Methionine + 5,6,7,8-Tetrahydrofolate | cytosol | 2.1.1.13 | WP_071677821.1 | -
Methionine adenosyltransferase | ATP + H2O + L-Methionine -> S-Adenosyl-L-methionine + Phosphate + Diphosphate | cytosol | 2.5.1.6 | WP_071677924.1 | -
Cytosine 5 methyltransferase | S-Adenosyl-L-methionine + Cytosine <-> S-Adenosyl-L-homocysteine + H+ + 5-Methylcytosine | cytosol | 2.1.1.37 | - | -
S-adenosylhomocysteine nucleosidase | S-Adenosyl-L-homocysteine + H2O -> Adenine + S-Ribosyl-L-homocysteine | cytosol | 3.2.2.9 | WP_071677337.1 | -
S-ribosylhomocysteine cleavage enzyme | S-Ribosyl-L-homocysteine -> 4,5-dihydroxy-2,3-pentanedione + L-Homocysteine | cytosol | 4.4.1.21 | WP_071677336.1 | -
4,5-dihydroxy-2,3-pentanedione cyclization (spontaneous) | 4,5-dihydroxy-2,3-pentanedione -> (2R,4S)-2-methyl-2,4-dihydroxydihydrofuran-3-one | cytosol | - | none (spontaneous) | -
(2R,4S)-2-methyl-2,3,3,4-tetrahydroxytetrahydrofuran synthesis (spontaneous) | H2O + (2R,4S)-2-methyl-2,4-dihydroxydihydrofuran-3-one -> (2R,4S)-2-methyl-2,3,3,4-tetrahydroxytetrahydrofuran | cytosol | - | none (spontaneous) | -
Methionine g lyase | H2O + L-Methionine -> 2-Oxobutanoate + Ammonium + Methanethiol | cytosol | 4.4.1.11 | WP_071676621.1 | -
Homoserine O-succinyltransferase | L-Homoserine + Succinyl-CoA -> CoA + O-Succinyl-L-homoserine | cytosol | 2.3.1.46 | - | -
O-succinylhomoserine lyase (L-cysteine) | L-Cysteine + O-Succinyl-L-homoserine -> L-Cystathionine + H+ + Succinate | cytosol | 2.5.1.48 | WP_071676621.1 or WP_071677839.1 | -
Cystathionine g lyase | L-Cystathionine + H2O -> 2-Oxobutanoate + L-Cysteine + Ammonium | cytosol | 4.4.1.1 | WP_071676621.1 | -
Cystathionine b-lyase | L-Cystathionine + H2O -> L-Homocysteine + Ammonium + Pyruvate | cytosol | 4.4.1.8 | WP_071676621.1 or WP_071676822.1 | -
O-succinylhomoserine lyase (H2S) | Hydrogen sulfide + O-Succinyl-L-homoserine -> H+ + L-Homocysteine + Succinate | cytosol | 2.5.1.48 | WP_071676621.1 or WP_071677839.1 | -
O succinylhomoserine lyase  elimination   reversible | H2O + O-Succinyl-L-homoserine -> 2-Oxobutanoate + H+ + Ammonium + Succinate | cytosol | 4.2.99.9 | WP_071676621.1 | -

Genes: WP_071677337.1, WP_071677839.1, WP_071676621.1, WP_071676822.1, WP_071677838.1, WP_071677924.1, WP_071677821.1, WP_071677336.1

Subsystem: Methionine Metabolism